One subsystem of Fumigatus_GEM (panAsp-GEM), a genome-scale metabolic model of Aspergillus fumigatus: 12 reactions and 16 genes.
The model file names no subsystems; reactions are grouped by the subsystem or pathway that their identifiers have in BiGG, VMH, KEGG or MetaCyc, so a group may be only a fragment of its pathway.

1. L-glutamate:NADP+ oxidoreductase (transaminating), EC 1.4.1.13
   NADPH + 2-oxoglutarate + L-glutamine → NADP(+) + 2 L-glutamate  (nucleus)
   Genes: AFUA_1G07380

2. succinate-semialdehyde:NAD+ oxidoreductase, EC 1.2.1.16, 1.2.1.24
   succinate semialdehyde + H2O + NAD(+) → NADH + succinate  (mitochondrion)
   Genes: AFUA_3G00110 or AFUA_4G08170

3. L-glutamate 1-carboxy-lyase (4-aminobutanoate-forming), EC 4.1.1.15
   L-glutamate → CO2 + gamma-aminobutyrate  (mitochondrion)
   Genes: AFUA_6G13490 or AFUA_3G11120 or AFUA_8G06020

4. L-glutamate:NAD+ oxidoreductase (deaminating), EC 1.4.1.2, 1.4.1.3
   NADH + 2-oxoglutarate + NH3 → H2O + NAD(+) + L-glutamate  (cytoplasm)
   Genes: AFUA_2G06000

5. succinate-semialdehyde:NAD+ oxidoreductase, EC 1.2.1.16, 1.2.1.24
   succinate semialdehyde + H2O + NAD(+) → NADH + succinate  (cytoplasm)
   Genes: AFUA_3G00110 or AFUA_4G08170

6. L-glutamate 1-carboxy-lyase (4-aminobutanoate-forming), EC 4.1.1.15
   L-glutamate → gamma-aminobutyrate + CO2  (cytoplasm)
   Genes: AFUA_6G13490 or AFUA_3G11120 or AFUA_8G06020

7. L-Glutamate:ammonia ligase (ADP-forming), EC 6.3.1.2
   ATP + L-glutamate + NH3 → L-glutamine + ADP + phosphate  (cytoplasm)
   Genes: AFUA_2G15390 or AFUA_4G13120 or AFUA_6G03530

8. L-glutamate:NADP+ oxidoreductase (transaminating), EC 1.4.1.13
   NADPH + 2-oxoglutarate + L-glutamine → NADP(+) + 2 L-glutamate  (cytoplasm)
   Genes: AFUA_1G07380

9. L-glutamate:NAD+ oxidoreductase (transaminating), EC 1.4.1.14
   NADH + 2-oxoglutarate + L-glutamine → NAD(+) + 2 L-glutamate  (cytoplasm)
   Genes: AFUA_1G07380

10. L-glutamine amidohydrolase, EC 1.4.1.13, 1.4.7.1, 3.5.1.2, 3.5.1.38, 4.3.2.10, 4.3.3.6, 6.3.4.2, 6.3.5.2, 6.3.5.4, 6.3.5.5
   H2O + L-glutamine → L-glutamate + NH3  (cytoplasm)
   Genes: AFUA_2G08580 or AFUA_6G09920

11. L-glutamine amidohydrolase, EC 1.4.1.13, 1.4.7.1, 3.5.1.2, 3.5.1.38, 4.3.2.10, 4.3.3.6, 6.3.4.2, 6.3.5.2, 6.3.5.4, 6.3.5.5
   L-glutamine + H2O → L-glutamate + NH3  (extracellular)
   Genes: AFUA_6G09910 or AFUA_3G10910 or AFUA_3G07030

12. L-Glutamate:ammonia ligase (ADP-forming), EC 6.3.1.2
   L-glutamate + ATP + NH3 → phosphate + L-glutamine + ADP  (mitochondrion)
   Genes: AFUA_4G03710

Genes: AFUA_1G07380, AFUA_3G00110, AFUA_4G08170, AFUA_6G13490, AFUA_3G11120, AFUA_8G06020, AFUA_2G06000, AFUA_2G08580, AFUA_6G09920, AFUA_6G09910, AFUA_3G10910, AFUA_3G07030, AFUA_2G15390, AFUA_4G13120, AFUA_6G03530, AFUA_4G03710

Subsystem: Glutamate metabolism